# Carotenoid biosynthesis - Achromobacter seleniivolatilans
KEGG pathway asel00906
Organism: Achromobacter seleniivolatilans (Prokaryotes > Bacteria > Betaproteobacteria > Achromobacter)
The steps and any description are KEGG's general ones. This genome's genes are matched to them by orthology.
Class: Metabolism > Metabolism of terpenoids and polyketides

Reactions:
* Geranylgeranyl diphosphate => Prephytoene diphosphate. 2 Geranylgeranyl diphosphate <=> Diphosphate + Prephytoene diphosphate (R02065, EC 2.5.1.32). Catalysed by 15-cis-phytoene synthase: hpnD (RAS12_02550).
* Prephytoene diphosphate => 15-cis-Phytoene. Prephytoene diphosphate <=> Diphosphate + 15-cis-Phytoene (R04218, EC 2.5.1.32). Catalysed by 15-cis-phytoene synthase: hpnD.
* Prephytoene diphosphate => 15-cis-Phytoene. Prephytoene diphosphate <=> all-trans-Phytoene + Diphosphate (R07270, EC 2.5.1.32). Catalysed by 15-cis-phytoene synthase: hpnD.
